A KEGG organism pathway
Organism: Hydrogenophaga sp. SNF1 (Prokaryotes > Bacteria > Betaproteobacteria > Hydrogenophaga)
The steps and any description are KEGG's general ones. This genome's genes are matched to them by orthology.

Reactions:
2-Bromomaleylacetate => 2-Maleylacetate. 2-Bromomaleylacetate + NADH + H+ <=> 2-Maleylacetate + NAD+ + Bromide (R07781, EC 1.3.1.32). Catalysed by maleylacetate reductase: SOM08_10395.
5-Fluoromuconolactone => 2-Maleylacetate. 5-Fluoromuconolactone + H2O <=> 2-Maleylacetate + Hydrofluoric acid (R08120, EC 3.1.1.45). Catalysed by carboxymethylenebutenolidase: SOM08_01535, SOM08_06885, SOM08_20355.
4-Fluoromuconolactone => 2-Maleylacetate. 4-Fluoromuconolactone + H2O <=> 2-Maleylacetate + Hydrofluoric acid (R08121, EC 3.1.1.45). Catalysed by carboxymethylenebutenolidase: SOM08_01535, SOM08_06885, SOM08_20355.

Compounds on the reference map, across all species:
Catechol; 2-Maleylacetate; 2-Chlorobenzoate; 2-Fluorobenzoate; 3-Fluorobenzoate; 4-Chlorobenzoate; 4-Fluorobenzoate; 4-Fluorobenzoyl-CoA; 4-Hydroxybenzoyl-CoA; 3,5-Dibromo-4-hydroxybenzoate; Bromoxynil; 4-Chlorobenzoyl-CoA; 2,4-Dichlorobenzoate; 2,4-Dichlorobenzoyl-CoA; Fluorobenzene; 3,5-Dibromo-4-hydroxybenzamide; 2,6-Dibromophenol; 2,6-Dibromohydroquinone; 2-Bromomaleylacetate; 3-Fluorocatechol; 4-Fluorocatechol; 3-Fluoro-cis,cis-muconate; 2-Fluoro-cis,cis-muconate; 4-Fluoromuconolactone; 5-Fluoromuconolactone; 3-Fluorocyclohexadiene-cis,cis-1,2-diol-1-carboxylate; 5-Fluorocyclohexadiene-cis,cis-1,2-diol-1-carboxylate; 4-Fluorocyclohexadiene-cis,cis-1,2-diol-1-carboxylate; 6-Fluorocyclohexadiene-cis,cis-1,2-diol-1-carboxylate; 2-Fluorocyclohexadiene-cis,cis-1,2-diol-1-carboxylate; 4-Fluorocyclohexadiene-cis,cis-1,2-diol; 1-Fluorocyclohexadiene-cis,cis-1,2-diol

This pathway is Fluorobenzoate degradation - Hydrogenophaga sp. SNF1.
KEGG pathway hydr00364
Class: Metabolism > Xenobiotics biodegradation and metabolism

Related pathways:
Benzoate degradation
